Riboflavin metabolism - Parasphingorhabdus halotolerans
KEGG pathway phao00740
Organism: Parasphingorhabdus halotolerans (Prokaryotes > Bacteria > Alphaproteobacteria > Parasphingorhabdus)
Derived from the reference map by orthology, which does not show that the pathway is active here.
Class: Metabolism > Metabolism of cofactors and vitamins

[Riboflavin biosynthesis, plants and bacteria, GTP => riboflavin/FMN/FAD (module M00125, partly present)]
1) GTP => 2,5-Diamino-6-(5-phospho-D-ribosylamino)pyrimidin-4(3H)-one. GTP + 4 H2O <=> Formate + 2,5-Diamino-6-(5-phospho-D-ribosylamino)pyrimidin-4(3H)-one + 2 Orthophosphate (R00425, EC 3.5.4.25). Catalysed by GTP cyclohydrolase II: ribA (HF685_07395); 3,4-dihydroxy 2-butanone 4-phosphate synthase / GTP cyclohydrolase II: ribB (HF685_12310).
2) 2,5-Diamino-6-(5-phospho-D-ribosylamino)pyrimidin-4(3H)-one => 5-Amino-6-(5'-phosphoribosylamino)uracil. 2,5-Diamino-6-(5-phospho-D-ribosylamino)pyrimidin-4(3H)-one + H2O <=> 5-Amino-6-(5'-phosphoribosylamino)uracil + Ammonia (R03459, EC 3.5.4.26). Catalysed by diaminohydroxyphosphoribosylaminopyrimidine deaminase / 5-amino-6-(5-phosphoribosylamino)uracil reductase: ribD (HF685_10925).
3) 5-Amino-6-(5'-phosphoribosylamino)uracil => 5-Amino-6-(5'-phospho-D-ribitylamino)uracil. 5-Amino-6-(5'-phospho-D-ribitylamino)uracil + NADP+ <=> 5-Amino-6-(5'-phosphoribosylamino)uracil + NADPH + H+ (R03458, EC 1.1.1.193). Catalysed by diaminohydroxyphosphoribosylaminopyrimidine deaminase / 5-amino-6-(5-phosphoribosylamino)uracil reductase: ribD.
4) 5-Amino-6-(5'-phospho-D-ribitylamino)uracil => 5-Amino-6-(1-D-ribitylamino)uracil. Reaction R07280. No gene is listed for this step.
5) New starting compound: D-Ribulose 5-phosphate => L-3,4-Dihydroxybutan-2-one 4-phosphate. D-Ribulose 5-phosphate <=> L-3,4-Dihydroxybutan-2-one 4-phosphate + Formate (R07281, EC 4.1.99.12). Catalysed by 3,4-dihydroxy 2-butanone 4-phosphate synthase / GTP cyclohydrolase II: ribB.
6) 5-Amino-6-(1-D-ribitylamino)uracil + L-3,4-Dihydroxybutan-2-one 4-phosphate => 6,7-Dimethyl-8-(D-ribityl)lumazine. 5-Amino-6-(1-D-ribitylamino)uracil + L-3,4-Dihydroxybutan-2-one 4-phosphate <=> 6,7-Dimethyl-8-(D-ribityl)lumazine + 2 H2O + Orthophosphate (R04457, EC 2.5.1.78). Catalysed by 6,7-dimethyl-8-ribityllumazine synthase: HF685_12305.
7) 6,7-Dimethyl-8-(D-ribityl)lumazine => Riboflavin. 2 6,7-Dimethyl-8-(D-ribityl)lumazine <=> Riboflavin + 5-Amino-6-(1-D-ribitylamino)uracil (R00066, EC 2.5.1.9). Catalysed by riboflavin synthase: HF685_10930.
8) Riboflavin => FMN. ATP + Riboflavin <=> ADP + FMN (R00549, EC 2.7.1.26). Catalysed by riboflavin kinase / FMN adenylyltransferase: HF685_12415.
9) FMN => FAD. ATP + FMN <=> Diphosphate + FAD (R00161, EC 2.7.7.2). Catalysed by riboflavin kinase / FMN adenylyltransferase: HF685_12415.

[Further reactions]
FMN => Reduced FMN. Reduced FMN + NADP+ <=> FMN + NADPH + H+ (R05706, EC 1.5.1.38). Catalysed by FMN reductase: HF685_05505, HF685_10700.
Dimethylallyl diphosphate => Dimethylallyl phosphate. Dimethylallyl diphosphate + H2O <=> Dimethylallyl phosphate + Orthophosphate (R12896, EC 3.6.1.-). Catalysed by ADP-ribose diphosphatase: HF685_15730.
